Ectoine biosynthesis in Streptomyces fodineus

Class: Amine and polyamine biosynthesis. Proteins placed by automatic annotation (unreviewed entries).

Sub-pathway: L-ectoine from L-aspartate 4-semialdehyde
Step 1 of 3: diaminobutyrate--2-oxoglutarate transaminase (EC 2.6.1.76). Genes: BFF78_31960 (A0A1D7YHG9)
  L-2,4-diaminobutanoate + 2-oxoglutarate = L-aspartate 4-semialdehyde + L-glutamate [RHEA:11160]
Step 2 of 3: diaminobutyrate acetyltransferase (EC 2.3.1.178). Genes: ectA (BFF78_31965, A0A1D7YI84)
  L-2,4-diaminobutanoate + acetyl-CoA = (2S)-4-acetamido-2-aminobutanoate + CoA + H(+) [RHEA:16901]
Step 3 of 3: ectoine synthase (EC 4.2.1.108). Genes: ectC (BFF78_31955, A0A1D7YHH7)
  (2S)-4-acetamido-2-aminobutanoate = L-ectoine + H2O [RHEA:17281]
